# Protein export - Aciduliprofundum boonei
KEGG pathway abi03060
Organism: Aciduliprofundum boonei (Prokaryotes > Archaea > Thermoplasmatota > Aciduliprofundum)
Genes are placed on KEGG's reference pathway by orthology. The organism may not use every step.
Class: Genetic Information Processing > Folding, sorting and degradation

[Genes]
* Aboo_1498: preprotein translocase, SecY subunit [K03076]
* Aboo_0917: GTP-binding signal recognition particle SRP54 G-domain protein [K03106; EC 3.6.5.4]
* ffs (Aboo_R0005): SRP RNA; RNA component of signal recognition particle [K01983]
* Aboo_1259: signal recognition particle-docking protein FtsY [K03110]
* Aboo_0865: protein translocase SEC61 complex, gamma subunit [K07342]
* Aboo_1413: Ribonucleoprotein complex SRP, Srp19 component [K03105]
* Aboo_0002: signal peptidase I [K13280; EC 3.4.21.89]
